Lipoprotein biosynthesis (N-acyl transfer) in Pedococcus cremeus

Class: Protein modification. Proteins placed by automatic annotation (unreviewed entries).

Member: apolipoprotein N-acyltransferase (EC 2.3.1.269). Genes: lnt (SAMN05216199_0649, A0A1H9QLD3), lnt (SAMN05216199_1828, A0A1H9TZW0)
  N-terminal S-1,2-diacyl-sn-glyceryl-L-cysteinyl-[lipoprotein] + a glycerophospholipid = N-acyl-S-1,2-diacyl-sn-glyceryl-L-cysteinyl-[lipoprotein] + a 2-acyl-sn-glycero-3-phospholipid + H(+) [RHEA:48228]
